Organism: Corallococcus aberystwythensis. Proteins placed by automatic annotation (unreviewed entries).

Member: preQ1 synthase (EC 1.7.1.13). Genes: queF (D7W81_06870, A0A3A8QSU4)
  7-aminomethyl-7-carbaguanine + 2 NADP(+) = 7-cyano-7-carbaguanine + 2 NADPH + 3 H(+) [RHEA:13409]
Member: tRNA-guanosine(34) preQ1 transglycosylase (EC 2.4.2.29). Genes: tgt (D7W81_29825, A0A3A8PPK5), tgt (D7W81_27045, A0A3A8PT30)
  7-aminomethyl-7-carbaguanine + guanosine(34) in tRNA = 7-aminomethyl-7-carbaguanosine(34) in tRNA + guanine [RHEA:24104]
Member: S-adenosylmethionine:tRNA ribosyltransferase-isomerase (EC 2.4.99.17). Genes: queA (D7W81_29830, A0A3A8PPG2)
  7-aminomethyl-7-carbaguanosine(34) in tRNA + S-adenosyl-L-methionine = epoxyqueuosine(34) in tRNA + adenine + L-methionine + 2 H(+) [RHEA:32155]

Pathway: tRNA-queuosine biosynthesis (trna modification) in Corallococcus aberystwythensis.
